A KEGG organism pathway
Organism: Terribacillus sp. DMT04 (Prokaryotes > Bacteria > Bacilli > Terribacillus)
The steps and any description are KEGG's general ones. This genome's genes are matched to them by orthology.

Genes:
KS242_14105: undecaprenyl/decaprenyl-phosphate alpha-N-acetylglucosaminyl 1-phosphate transferase [K02851; EC 2.7.8.33, 2.7.8.35]

This pathway is O-Antigen repeat unit biosynthesis - Terribacillus sp. DMT04.
KEGG pathway taid00542
Class: Metabolism > Glycan biosynthesis and metabolism
